Starch and sucrose metabolism - Solibacillus silvestris StLB046
KEGG pathway siv00500
Organism: Solibacillus silvestris StLB046 (Prokaryotes > Bacteria > Bacilli > Solibacillus)
Projected from a reference pathway through KEGG orthologs, so not all of it need apply to this organism.
Class: Metabolism > Carbohydrate metabolism

[Reactions]
  D-Glucose => D-Glucose 6-phosphate. ATP + D-Glucose <=> ADP + D-Glucose 6-phosphate (R00299, EC 2.7.1.2). Catalysed by glucokinase: SSIL_0517.
  Starch <=> Dextrin + Maltose (R02112, EC 3.2.1.133). Catalysed by cyclomaltodextrinase / maltogenic alpha-amylase / neopullulanase: SSIL_3244.
  Cyclomaltodextrin => Maltodextrin. Cyclomaltodextrin + H2O <=> Maltodextrin (R03122, EC 3.2.1.54). Catalysed by cyclomaltodextrinase / maltogenic alpha-amylase / neopullulanase: SSIL_3244.
  Maltodextrin => Maltose. Maltodextrin + H2O <=> Maltose (R11262, EC 3.2.1.133). Catalysed by cyclomaltodextrinase / maltogenic alpha-amylase / neopullulanase: SSIL_3244.
  D-Fructose => D-Fructose 6-phosphate. ATP + D-Fructose <=> ADP + D-Fructose 6-phosphate (R00760, EC 2.7.1.4). Catalysed by fructokinase: SSIL_3622, SSIL_3800.

[Compounds on the reference map, across all species]
UDP-glucose; D-Glucose; D-Fructose 6-phosphate; Sucrose; D-Glucose 6-phosphate; D-Fructose; D-Glucose 1-phosphate; Cellobiose; Maltose; Isomaltose; Starch; Dextran; GDP-glucose; ADP-glucose; CDP-glucose; beta-D-Glucose 1-phosphate; alpha,alpha'-Trehalose 6-phosphate; Amylose; Dextrin; Cellulose; beta-D-Glucoside; 1,3-beta-D-Glucan; Cyclomaltodextrin; alpha,alpha-Trehalose; alpha-D-Glucose 1,6-bisphosphate; Levanbiose; Cellodextrin; Maltodextrin; Sucrose 6'-phosphate; Maltose 6'-phosphate; (2,1-beta-D-Fructosyl)n; 6-Phospho-beta-D-glucosyl-(1,4)-D-glucose; 3-Ketosucrose; Levan; 1-alpha-D-[(1->4)-alpha-D-Glucosyl](n-1)-alpha-D-glucopyranoside; Sucrose 6-phosphate; alpha-Maltose 1-phosphate

[Related pathways]
  Glycolysis / Gluconeogenesis; Mycolic acid biosynthesis; Amino sugar and nucleotide sugar metabolism
